Galactose metabolism in Corynebacterium wankanglinii

Class: Carbohydrate metabolism. Proteins placed by automatic annotation (unreviewed entries).

Member: UDP-glucose--hexose-1-phosphate uridylyltransferase (EC 2.7.7.12). Genes: galT (HMA55_05420, A0A7H0KBF3)
  alpha-D-galactose 1-phosphate + UDP-alpha-D-glucose = alpha-D-glucose 1-phosphate + UDP-alpha-D-galactose [RHEA:13989]
Member: UDP-glucose 4-epimerase (EC 5.1.3.2). Genes: galE (HMA55_04085, A0A7H0K8P5), galE (HMA55_01815, A0A7V8USQ7)
  UDP-alpha-D-glucose = UDP-alpha-D-galactose [RHEA:22168]
